Propanoate degradation in Ancrocorticia populi

Class: Organic acid metabolism. Proteins placed by automatic annotation (unreviewed entries).

Member: aconitate hydratase (EC 4.2.1.3). Genes: acnA (DD236_11065, A0A2V1K2W3)
  citrate = D-threo-isocitrate [RHEA:10336]
Member: 3-isopropylmalate dehydratase (EC 4.2.1.33). Genes: leuC (DD236_04800, A0A2V1K998)
  (2R,3S)-3-isopropylmalate = (2S)-2-isopropylmalate [RHEA:32287]
